AGORA2 Coprococcus comes ATCC 27758: Cell wall biosynthesis
Organism: Coprococcus comes ATCC 27758
25 reactions and 20 genes.

reaction | equation | compartment | EC | gene rule | PMID
glucosamine-1-phosphate N-acetyltransferase | Acetyl-CoA + D-Glucosamine 1-phosphate => N-Acetyl-D-glucosamine 1-phosphate + CoA + H+ | cytosol | 2.3.1.157 | 470146.3.1723_4_5.peg | -
glutamine synthetase (uaaAgld) | ATP + Ammonium + Undecaprenyl-diphospho-N-acetylmuramoyl-(N-acetylglucosamine)-L-alanyl-D-glutamyl-L-lysyl-D-alanyl-D-alanine => ADP + H+ + phosphate + Undecaprenyl-diphospho-N-acetylmuramoyl-(N-acetylglucosamine)-L-alanyl-D-glutaminyl-L-lysyl-D-alanyl-D-alanine | cytosol | 6.3.1.2 | 470146.3.peg.21 | -
Hexadecanoyl(palmitoyl)-glycerol-3-phosphate O-acyltransferase | Glycerol 3-phosphate + fa6coa,Iso-C16:0 CoA Isohexadecanoyl-CoA <=> 1-hexadecanoyl-sn-glycerol 3-phosphate + CoA | cytosol | - | 470146.3.peg.1682 and 470146.3.peg.1683 and 470146.3.peg.2937 | -
phosphoglucosamine mutase | D-Glucosamine 1-phosphate <=> D-Glucosamine 6-phosphate | cytosol | 5.4.2.10 | 470146.3.57_3.peg | -
Stearoyl-glycerol-3-phosphate O-acyltransferase | Glycerol 3-phosphate + Stearoyl-CoA (n-C18:0CoA) => 1-octadecanoyl-sn-glycerol 3-phosphate + CoA | cytosol | - | 470146.3.peg.1682 and 470146.3.peg.1683 and 470146.3.peg.2937 | -
Tetradecanoyl-CoA(myristoyl)-glycerol-3-phosphate O-acyltransferase | Glycerol 3-phosphate + Tetradecanoyl-CoA (n-C14:0CoA) <=> 1-tetradecanoyl-sn-glycerol 3-phosphate + CoA | cytosol | - | 470146.3.peg.1682 and 470146.3.peg.1683 and 470146.3.peg.2937 | -
DTDP-4-Dehydrorhamnose 3, 5-Epimerase | dTDP-4-dehydro-6-deoxy-alpha-D-glucose(2-) => dTDP-4-dehydro-6-deoxy-L-mannose(2-) | cytosol | 5.1.3.13 | 470146.3.peg.571 | -
Minor teichoic acid synthesis (n=30) | H2O + 30 UDP-N-acetyl-D-galactosamine(2-) + 30 UDPglucose <=> minor teichoic acid (acetylgalactosamine glucose phosphate, n=30) + 30 UDP + 30 UMP | cytosol | - | - | -
Teichoic acid D-alanine substituted export | Peptidoglycan polymer (n-1 subunits) + Prenol-45n teichoic acid-alanine substituted <=> glycerol teichoic acid (n=45), linked, D-ala substituted + Undecaprenyl phosphate | cytosol | - | 470146.3.peg.2766 or 470146.3.peg.588 | -
phospho-N-acetylmuramoyl-pentapeptide-transferase (gamma-glutamate) | UDP-N-acetylmuramoyl-L-alanyl-gamma-D-glutamyl-L-lysyl-D-alanyl-D-alanine + Undecaprenyl phosphate => Undecaprenyl-diphospho-N-acetylmuramoyl-L-alanyl-gamma-D-glutamyl-L-lysyl-D-alanyl-D-alanine + UMP | cytosol | 2.7.8.13 | 470146.3.peg.1544 | -
UDP-N-acetylglucosamine-N-acetylmuramyl-(pentapeptide)pyrophosphoryl-undecaprenol N-acetylglucosamine transferase | Undecaprenyl-diphospho-N-acetylmuramoyl-L-alanyl-gamma-D-glutamyl-L-lysyl-D-alanyl-D-alanine + UDP-N-acetyl-alpha-D-glucosamine(2-) => H+ + Undecaprenyl-diphospho-N-acetylmuramoyl-(N-acetylglucosamine)-L-alanyl-gamma-D-glutamyl-L-lysyl-D-alanyl-D-alanine + UDP | cytosol | 2.4.1.227 | 470146.3.peg.2566 | -
glutamine synthetase (uaaGgla) | ATP + Ammonium + Undecaprenyl-diphospho-N-acetylmuramoyl-(N-acetylglucosamine)-L-alanyl-gamma-D-glutamyl-L-lysyl-D-alanyl-D-alanine => ADP + H+ + phosphate + Undecaprenyl-diphospho-N-acetylmuramoyl-(N-acetylglucosamine)-L-alanyl-D-isoglutaminyl-L-lysyl-D-alanyl-D-alanine | cytosol | 6.3.1.2 | 470146.3.peg.21 | -
phospho-N-acetylmuramoyl-pentapeptide-transferase (meso-2,6-diaminopimelate) | Undecaprenyl phosphate + UDP-N-acetylmuramoyl-L-alanyl-D-glutamyl-meso-2,6-diaminopimeloyl-D-alanyl-D-alanine => Undecaprenyl-diphospho-N-acetylmuramoyl-L-alanyl-D-glutamyl-meso-2,6-diaminopimeloyl-D-alanyl-D-alanine + UMP | cytosol | 2.7.8.13 | 470146.3.peg.1544 | -
UDP-N-acetylglucosamine-N-acetylmuramyl-(pentapeptide)pyrophosphoryl-undecaprenol N-acetylglucosamine transferase | UDP-N-acetyl-alpha-D-glucosamine(2-) + Undecaprenyl-diphospho-N-acetylmuramoyl-L-alanyl-D-glutamyl-meso-2,6-diaminopimeloyl-D-alanyl-D-alanine => H+ + Undecaprenyl-diphospho-N-acetylmuramoyl-(N-acetylglucosamine)-L-ala-D-glu-meso-2,6-diaminopimeloyl-D-ala-D-ala + UDP | cytosol | 2.4.1.227 | 470146.3.peg.2566 | -
glutamine synthetase (uaagmda) | ATP + Ammonium + Undecaprenyl-diphospho-N-acetylmuramoyl-(N-acetylglucosamine)-L-ala-D-glu-meso-2,6-diaminopimeloyl-D-ala-D-ala => ADP + H+ + phosphate + Undecaprenyl-diphospho-N-acetylmuramoyl-(N-acetylglucosamine)-L-alanyl-D-glutaminyl-meso-2,6-diaminopimeloyl-D-alanyl-D-alanine | cytosol | 6.3.1.2 | 470146.3.peg.21 | -
Peptidoglycan subunit synthesis | Peptidoglycan polymer (n-1 subunits) + H+ + Undecaprenyl-diphospho-N-acetylmuramoyl-(N-acetylglucosamine)-L-ala-D-glu-meso-2,6-diaminopimeloyl-D-ala-D-ala => Peptidoglycan polymer (n subunits) + CO2 + Undecaprenyl diphosphate | cytosol | - | 470146.3.peg.2699 | -
undecaprenyl-diphosphatase | H2O + Undecaprenyl diphosphate => H+ + phosphate + Undecaprenyl phosphate | cytosol | 3.6.1.27 | 470146.3.peg.1877 | -
Teichoic acid glucose substituted export | Peptidoglycan polymer (n-1 subunits) + Prenol-45n teichoic acid-glucose substituted <=> glycerol teichoic acid (n=45), linked, glucose substituted + Undecaprenyl phosphate | cytosol | - | 470146.3.peg.2766 or 470146.3.peg.588 | -
Teichoic acid unsubstituted export | Peptidoglycan polymer (n-1 subunits) + Prenol-45n teichoic acid <=> glycerol teichoic acid (n=45), linked, unsubstituted + Undecaprenyl phosphate | cytosol | - | 470146.3.peg.2766 or 470146.3.peg.588 | -
UDP-N-acetylenolpyruvoylglucosamine reductase | H+ + NADPH + UDP-N-acetyl-3-O-(1-carboxyvinyl)-D-glucosamine => NADP+ + UDP-N-acetylmuramate | cytosol | 1.1.1.158 | 470146.3.peg.1904 | -
UDP-N-acetylmuramoyl-L-alanine synthetase | L-alanine + ATP + UDP-N-acetylmuramate => ADP + H+ + phosphate + UDP-N-acetylmuramoyl-L-alanine | cytosol | 6.3.2.8 | 470146.3.peg.249 | -
UDP-N-acetylmuramoyl-L-alanyl-D-glutamate synthetase | ATP + D-Glutamate + UDP-N-acetylmuramoyl-L-alanine => ADP + H+ + phosphate + UDP-N-acetylmuramoyl-L-alanyl-D-glutamate | cytosol | 6.3.2.9 | 470146.3.peg.1543 | -
UDP-N-acetylmuramoyl-L-alanyl-D-glutamyl-meso-2,6-diaminopimelate synthetase | meso-2,6-Diaminoheptanedioate + ATP + UDP-N-acetylmuramoyl-L-alanyl-D-glutamate => ADP + H+ + phosphate + UDP-N-acetylmuramoyl-L-alanyl-D-gamma-glutamyl-meso-2,6-diaminopimelate | cytosol | 6.3.2.13 | 470146.3.peg.1094 and 470146.3.peg.1095 | -
UDP-N-acetylmuramoyl-L-alanyl-D-glutamyl-meso-2,6-diaminopimeloyl-D-alanyl-D-alanine synthetase | D-Alanyl-D-alanine + ATP + UDP-N-acetylmuramoyl-L-alanyl-D-gamma-glutamyl-meso-2,6-diaminopimelate => ADP + H+ + phosphate + UDP-N-acetylmuramoyl-L-alanyl-D-glutamyl-meso-2,6-diaminopimeloyl-D-alanyl-D-alanine | cytosol | 6.3.2.15 | 470146.3.peg.241 and 470146.3.peg.243 | -
Undecaprenyl diphosphate synthase | Farnesyl diphosphate + 8 Isopentenyl diphosphate => 8 Diphosphate + Undecaprenyl diphosphate | cytosol | 2.5.1.31 | - | -